Urea cycle in Aspergillus niger CBS 513.88

Class: Nitrogen metabolism. Proteins placed by automatic annotation (unreviewed entries).

Sub-pathway: L-ornithine and urea from L-arginine
Step 1 of 1: arginase (EC 3.5.3.1). Genes: argA (An02g07250, A2QDI8)
  L-arginine + H2O = urea + L-ornithine [RHEA:20569]
